UDP-alpha-D-xylose biosynthesis in Haplochromis burtoni

Class: Nucleotide-sugar biosynthesis. Proteins placed by automatic annotation (unreviewed entries).

Sub-pathway: UDP-alpha-D-xylose from UDP-alpha-D-glucuronate
Step 1 of 1: UDP-glucuronate decarboxylase (EC 4.1.1.35). Genes: ENSHBUG00000023453.1 (A0A3Q2X7L7)
  UDP-alpha-D-glucuronate + H(+) = UDP-alpha-D-xylose + CO2 [RHEA:23916]
